Amino acid metabolism > biosynthesis > aspartate family > aspartate-derived amino acids > lysine > diaminopimelate epimerase
Oryza sativa Kitaake, MapMan bin assignment (PLAZA 5.0)

Identifier: 4.1.2.2.3.4
Parent bin: Amino acid metabolism > biosynthesis > aspartate family > aspartate-derived amino acids > lysine

Genes assigned to this bin (1):
- OsKitaake12g180900
